# Arginine and proline metabolism - Nonlabens ulvanivorans
KEGG pathway nul00330
Organism: Nonlabens ulvanivorans (Prokaryotes > Bacteria > Bacteroidota > Nonlabens)
Projected from a reference pathway through KEGG orthologs, so not all of it need apply to this organism.
Only part of this genome's gene assignments is listed here.
Class: Metabolism > Amino acid metabolism

[Proline metabolism (module M00972, complete in this genome)]
(1) L-Ornithine <=> L-Glutamate 5-semialdehyde. L-Ornithine + 2-Oxoglutarate <=> L-Glutamate 5-semialdehyde + L-Glutamate (R00667, EC 2.6.1.13). Catalysed by ornithine--oxo-acid transaminase: rocD (R1T42_00740).
(2) L-Glutamate 5-semialdehyde <=> (S)-1-Pyrroline-5-carboxylate. L-Glutamate 5-semialdehyde <=> (S)-1-Pyrroline-5-carboxylate + H2O (R03314). Non-enzymatic.
(3) (S)-1-Pyrroline-5-carboxylate <=> L-Proline. L-Proline + NAD+ <=> (S)-1-Pyrroline-5-carboxylate + NADH + H+ (R01248, EC 1.5.1.2). Catalysed by pyrroline-5-carboxylate reductase: proC (R1T42_08095). Alternatively: L-Proline + NADP+ <=> (S)-1-Pyrroline-5-carboxylate + NADPH + H+ (R01251, EC 1.5.1.2). Catalysed by pyrroline-5-carboxylate reductase: proC.
(4) L-Proline => (S)-1-Pyrroline-5-carboxylate. L-Proline + Quinone <=> (S)-1-Pyrroline-5-carboxylate + Hydroquinone (R01253, EC 1.5.5.2). Catalysed by proline dehydrogenase: R1T42_03420.

[Further reactions]
L-Arginine => Agmatine. L-Arginine <=> Agmatine + CO2 (R00566, EC 4.1.1.19). Catalysed by arginine decarboxylase: R1T42_13815.
N4-Acetylaminobutanal => 4-Acetamidobutanoate. N4-Acetylaminobutanal + NAD+ + H2O <=> 4-Acetamidobutanoate + NADH + H+ (R05050, EC 1.2.1.3). Catalysed by aldehyde dehydrogenase (NAD+): R1T42_05170.
L-Glutamate 5-semialdehyde => L-Glutamate. L-Glutamate 5-semialdehyde + NADP+ + H2O <=> L-Glutamate + NADPH + H+ (R13148, EC 1.2.1.88). Catalysed by 1-pyrroline-5-carboxylate dehydrogenase: pruA (R1T42_09675).
4-Guanidinobutanamide => 4-Guanidinobutanoate. 4-Guanidinobutanamide + H2O <=> 4-Guanidinobutanoate + Ammonia (R03180, EC 3.5.1.4). Catalysed by amidase: R1T42_01240.
4-Aminobutyraldehyde => 4-Aminobutanoate. 4-Aminobutyraldehyde + NADP+ + H2O <=> 4-Aminobutanoate + NADPH + H+ (R01986, EC 1.2.1.3). Catalysed by aldehyde dehydrogenase (NAD+): R1T42_05170.
4-Aminobutyraldehyde => 4-Aminobutanoate. 4-Aminobutyraldehyde + NAD+ + H2O <=> 4-Aminobutanoate + NADH + H+ (R02549, EC 1.2.1.3). Catalysed by aldehyde dehydrogenase (NAD+): R1T42_05170.
Putrescine => N-Acetylputrescine. Acetyl-CoA + Putrescine <=> CoA + N-Acetylputrescine (R01154, EC 2.3.1.57). Catalysed by diamine N-acetyltransferase: R1T42_00425.
N1-(3-Aminopropyl)agmatine => Urea + Spermidine. N1-(3-Aminopropyl)agmatine + H2O <=> Spermidine + Urea (R10347, EC 3.5.3.24). Catalysed by N1-aminopropylagmatine ureohydrolase: speB (R1T42_13810).
L-Glutamate 5-semialdehyde => L-Glutamate. L-Glutamate 5-semialdehyde + NAD+ + H2O <=> L-Glutamate + NADH + H+ (R00245, EC 1.2.1.88). Catalysed by 1-pyrroline-5-carboxylate dehydrogenase: pruA.
(S)-1-Pyrroline-5-carboxylate => L-Glutamate. (S)-1-Pyrroline-5-carboxylate + NAD+ + 2 H2O <=> L-Glutamate + NADH + H+ (R00707, EC 1.2.1.88). Catalysed by 1-pyrroline-5-carboxylate dehydrogenase: pruA.
L-1-Pyrroline-3-hydroxy-5-carboxylate => Hydroxyproline. Hydroxyproline + NAD+ <=> L-1-Pyrroline-3-hydroxy-5-carboxylate + NADH + H+ (R03291, EC 1.5.1.2). Catalysed by pyrroline-5-carboxylate reductase: proC.
L-1-Pyrroline-3-hydroxy-5-carboxylate => Hydroxyproline. Hydroxyproline + NADP+ <=> L-1-Pyrroline-3-hydroxy-5-carboxylate + NADPH + H+ (R03293, EC 1.5.1.2). Catalysed by pyrroline-5-carboxylate reductase: proC.
L-4-Hydroxyglutamate semialdehyde => L-erythro-4-Hydroxyglutamate. L-erythro-4-Hydroxyglutamate + NADH + H+ <=> L-4-Hydroxyglutamate semialdehyde + NAD+ + H2O (R05051, EC 1.2.1.88). Catalysed by 1-pyrroline-5-carboxylate dehydrogenase: pruA.
L-erythro-4-Hydroxyglutamate => (4R)-4-Hydroxy-2-oxoglutarate. L-erythro-4-Hydroxyglutamate + 2-Oxoglutarate <=> (4R)-4-Hydroxy-2-oxoglutarate + L-Glutamate (R05052, EC 2.6.1.1). Catalysed by aspartate aminotransferase: R1T42_08590, R1T42_09700.
L-1-Pyrroline-3-hydroxy-5-carboxylate => L-erythro-4-Hydroxyglutamate. L-1-Pyrroline-3-hydroxy-5-carboxylate + NAD+ + 2 H2O <=> L-erythro-4-Hydroxyglutamate + NADH + H+ (R04444, EC 1.2.1.88). Catalysed by 1-pyrroline-5-carboxylate dehydrogenase: pruA.
L-1-Pyrroline-3-hydroxy-5-carboxylate => L-erythro-4-Hydroxyglutamate. L-1-Pyrroline-3-hydroxy-5-carboxylate + NADP+ + 2 H2O <=> L-erythro-4-Hydroxyglutamate + NADPH + H+ (R04445, EC 1.2.1.88). Catalysed by 1-pyrroline-5-carboxylate dehydrogenase: pruA.

[Modules complete in this genome]
Proline degradation, proline => glutamate (M00970)
Proline metabolism (M00972)
